gene06692-v1.0-hybrid targets
Fragaria vesca, PlantRegMap

Method: promoter scan with the factor's binding motif, no further support

Genes with the motif in their promoter (141):
gene00157-v1.0-hybrid, gene01513-v1.0-hybrid, gene01514-v1.0-hybrid, gene02123-v1.0-hybrid, gene02218-v1.0-hybrid, gene02395-v1.0-hybrid, gene02424-v1.0-hybrid, gene02609-v1.0-hybrid, gene03281-v1.0-hybrid, gene04865-v1.0-hybrid, gene04926-v1.0-hybrid, gene05027-v1.0-hybrid, gene05425-v1.0-hybrid, gene06023-v1.0-hybrid, gene06609-v1.0-hybrid, gene06769-v1.0-hybrid, gene07841-v1.0-hybrid, gene08479-v1.0-hybrid, gene08515-v1.0-hybrid, gene09055-v1.0-hybrid, gene09369-v1.0-hybrid, gene09578-v1.0-hybrid, gene09764-v1.0-hybrid, gene09825-v1.0-hybrid, gene09939-v1.0-hybrid,
gene10204-v1.0-hybrid, gene10604-v1.0-hybrid, gene10843-v1.0-hybrid, gene10846-v1.0-hybrid, gene11727-v1.0-hybrid, gene12002-v1.0-hybrid, gene12364-v1.0-hybrid, gene12534-v1.0-hybrid, gene13160-v1.0-hybrid, gene13645-v1.0-hybrid, gene13763-v1.0-hybrid, gene13910-v1.0-hybrid, gene14080-v1.0-hybrid, gene14297-v1.0-hybrid, gene14485-v1.0-hybrid, gene14726-v1.0-hybrid, gene15039-v1.0-hybrid, gene15125-v1.0-hybrid, gene15264-v1.0-hybrid, gene15379-v1.0-hybrid, gene15568-v1.0-hybrid, gene15569-v1.0-hybrid, gene15783-v1.0-hybrid, gene15844-v1.0-hybrid, gene16099-v1.0-hybrid,
gene16271-v1.0-hybrid, gene16915-v1.0-hybrid, gene17176-v1.0-hybrid, gene17177-v1.0-hybrid, gene17319-v1.0-hybrid, gene17528-v1.0-hybrid, gene17687-v1.0-hybrid, gene18034-v1.0-hybrid, gene18042-v1.0-hybrid, gene18639-v1.0-hybrid, gene19163-v1.0-hybrid, gene19732-v1.0-hybrid, gene20055-v1.0-hybrid, gene20712-v1.0-hybrid, gene20994-v1.0-hybrid, gene21073-v1.0-hybrid, gene21330-v1.0-hybrid, gene22254-v1.0-hybrid, gene22259-v1.0-hybrid, gene22260-v1.0-hybrid, gene22312-v1.0-hybrid, gene22448-v1.0-hybrid, gene22686-v1.0-hybrid, gene23009-v1.0-hybrid, gene23206-v1.0-hybrid,
gene23870-v1.0-hybrid, gene23880-v1.0-hybrid, gene23897-v1.0-hybrid, gene24056-v1.0-hybrid, gene24639-v1.0-hybrid, gene24648-v1.0-hybrid, gene24681-v1.0-hybrid, gene24856-v1.0-hybrid, gene25394-v1.0-hybrid, gene25648-v1.0-hybrid, gene25845-v1.0-hybrid, gene26250-v1.0-hybrid, gene26317-v1.0-hybrid, gene26802-v1.0-hybrid, gene27021-v1.0-hybrid, gene27028-v1.0-hybrid, gene27096-v1.0-hybrid, gene27097-v1.0-hybrid, gene27451-v1.0-hybrid, gene27459-v1.0-hybrid, gene27535-v1.0-hybrid, gene27655-v1.0-hybrid, gene27845-v1.0-hybrid, gene27955-v1.0-hybrid, gene28023-v1.0-hybrid,
gene28140-v1.0-hybrid, gene28206-v1.0-hybrid, gene28839-v1.0-hybrid, gene29128-v1.0-hybrid, gene29181-v1.0-hybrid, gene29325-v1.0-hybrid, gene29354-v1.0-hybrid, gene29376-v1.0-hybrid, gene29860-v1.0-hybrid, gene29861-v1.0-hybrid, gene29864-v1.0-hybrid, gene30114-v1.0-hybrid, gene30259-v1.0-hybrid, gene30306-v1.0-hybrid, gene30329-v1.0-hybrid, gene30482-v1.0-hybrid, gene30483-v1.0-hybrid, gene30898-v1.0-hybrid, gene30937-v1.0-hybrid, gene30944-v1.0-hybrid, gene30947-v1.0-hybrid, gene31334-v1.0-hybrid, gene31928-v1.0-hybrid, gene32302-v1.0-hybrid, gene32654-v1.0-hybrid,
gene33851-v1.0-hybrid, gene33965-v1.0-hybrid, gene34091-v1.0-hybrid, gene34390-v1.0-hybrid, gene34436-v1.0-hybrid, gene34541-v1.0-hybrid, gene34551-v1.0-hybrid, gene34555-v1.0-hybrid, gene34597-v1.0-hybrid, gene34649-v1.0-hybrid, gene34700-v1.0-hybrid, gene34836-v1.0-hybrid, gene34877-v1.0-hybrid, gene35057-v1.0-hybrid, gene35077-v1.0-hybrid, gene35095-v1.0-hybrid
